AGORA2 Lactobacillus animalis NP51: Purine catabolism
Organism: Lactobacillus animalis NP51
9 reactions and 10 genes.
Reactions are grouped by the subsystem they have in other AGORA2 strains.

reaction | equation | compartment | EC | gene rule | PMID
5aizc decarboxylase | 5-amino-1-(5-phospho-D-ribosyl)imidazole-4-carboxylate + H+ -> 5-amino-1-(5-phospho-D-ribosyl)imidazole + CO2 | cytoplasm | 4.1.1.21 | ((C0L91_RS03645 or C0L91_RS04680) and C0L91_RS03650) or C0L91_RS04680 or C0L91_RS03645 or C0L91_RS03650 | -
Adenosine Deaminase | Adenosine + H2O + H+ -> Inosine + Ammonium | cytoplasm | 3.5.4.4 | C0L91_RS01290 | -
Purine-Nucleoside Phosphorylase (Inosine) | Inosine + phosphate <-> Hypoxanthine + alpha-D-Ribose 1-phosphate | cytoplasm | 2.4.2.1, 2.4.2.15 | C0L91_RS03150 | -
Purine-Nucleoside Phosphorylase (Deoxyinosine) | Deoxyinosine + phosphate <-> 2-Deoxy-D-ribose 1-phosphate + Hypoxanthine | cytoplasm | 2.4.2.1, 2.4.2.4 | C0L91_RS03150 | -
Purine-Nucleoside Phosphorylase (Deoxyadenosine) | 2-deoxyadenosine + phosphate <-> 2-Deoxy-D-ribose 1-phosphate + Adenine | cytoplasm | 2.4.2.1 | C0L91_RS03150 | -
Purine-Nucleoside Phosphorylase (Deoxyguanosine) | Deoxyguanosine + phosphate <-> 2-Deoxy-D-ribose 1-phosphate + Guanine | cytoplasm | 2.4.2.1, 2.4.2.4 | C0L91_RS03150 | -
Purine-Nucleoside Phosphorylase (Guanosine) | Guanosine + phosphate <-> Guanine + alpha-D-Ribose 1-phosphate | cytoplasm | 2.4.2.1, 2.4.2.15 | C0L91_RS03150 | -
adenosine hydrolase | Adenosine + H2O -> Adenine + D-ribose | cytoplasm | 3.2.2.8 | C0L91_RS07385 or C0L91_RS07015 or C0L91_RS01945 | -
xanthine phosphoribosyltransferase | 5-Phospho-alpha-D-ribose 1-diphosphate + Xanthine -> Diphosphate + Xanthosine 5-phosphate | cytoplasm | 2.4.2.22, 2.4.2.8 | C0L91_RS08250 or C0L91_RS04690 | -

Genes: C0L91_RS03645, C0L91_RS04680, C0L91_RS03650, C0L91_RS01290, C0L91_RS07385, C0L91_RS07015, C0L91_RS01945, C0L91_RS03150, C0L91_RS08250, C0L91_RS04690